GMP biosynthesis in Paramesorhizobium deserti

Class: Purine metabolism. Proteins placed by automatic annotation (unreviewed entries).

Sub-pathway: GMP from XMP (L-Gln route)
Step 1 of 1: GMP synthase (glutamine-hydrolyzing) (EC 6.3.5.2). Genes: guaA (ATN84_01595, A0A135HZ72)
  XMP + L-glutamine + ATP + H2O = GMP + L-glutamate + AMP + diphosphate + 2 H(+) [RHEA:11680]
